Lipoprotein biosynthesis (signal peptide cleavage) in Nocardia tenerifensis

Class: Protein modification. Proteins placed by automatic annotation (unreviewed entries).

Other members. Genes: lspA (DFR70_107216, A0A318K243)
